# beta-Alanine metabolism - Aspergillus niger (black aspergilli)
KEGG pathway ang00410
Organism: Aspergillus niger (black aspergilli) (Eukaryotes > Fungi > Ascomycetes > Eurotiomycetes)
Projected from a reference pathway through KEGG orthologs, so not all of it need apply to this organism.
Class: Metabolism > Metabolism of other amino acids

Malonate semialdehyde pathway, propanoyl-CoA => acetyl-CoA (module M00013, complete in this genome)
Step 1: Propanoyl-CoA <=> Propenoyl-CoA. Propanoyl-CoA + Oxygen <=> Propenoyl-CoA + Hydrogen peroxide (R12356, EC 1.3.3.6). Catalysed by acyl-CoA oxidase: An05g01410.
Step 2: Propenoyl-CoA <=> 3-Hydroxypropionyl-CoA. 3-Hydroxypropionyl-CoA <=> Propenoyl-CoA + H2O (R03045, EC 4.2.1.17, 4.2.1.-). Catalysed by enoyl-CoA hydratase: An02g02820; multifunctional beta-oxidation protein: An14g00990.
Step 3: 3-Hydroxypropionyl-CoA <=> 3-Hydroxypropanoate. 3-Hydroxypropanoate + CoA <=> 3-Hydroxypropionyl-CoA + H2O (R03158, EC 3.1.2.4). Catalysed by 3-hydroxyisobutyryl-CoA hydrolase: An14g06290.
Step 4: 3-Hydroxypropanoate <=> 3-Oxopropanoate. 3-Hydroxypropanoate + NAD+ <=> 3-Oxopropanoate + NADH + H+ (R01608, EC 1.1.1.59). Catalysed by 3-hydroxyisobutyrate/3-hydroxypropionate dehydrogenase: An08g07890.
Step 5: 3-Oxopropanoate => Acetyl-CoA. 3-Oxopropanoate + CoA + NAD+ <=> Acetyl-CoA + CO2 + NADH + H+ (R00705, EC 1.2.1.18, 1.2.1.27). Catalysed by malonate-semialdehyde dehydrogenase (acetylating) / methylmalonate-semialdehyde dehydrogenase: An01g08430, An12g09680. Alternatively: 3-Oxopropanoate + CoA + NADP+ <=> Acetyl-CoA + CO2 + NADPH + H+ (R00706, EC 1.2.1.18). Catalysed by malonate-semialdehyde dehydrogenase (acetylating) / methylmalonate-semialdehyde dehydrogenase: An01g08430, An12g09680.

Further reactions
* beta-Alanine <=> 3-Oxopropanoate. beta-Alanine + 2-Oxoglutarate <=> 3-Oxopropanoate + L-Glutamate (R00908, EC 2.6.1.19). Catalysed by 4-aminobutyrate aminotransferase / (S)-3-amino-2-methylpropionate transaminase: An17g00910.
* beta-Alanine => Pantothenate. ATP + (R)-Pantoate + beta-Alanine <=> AMP + Diphosphate + Pantothenate (R02473, EC 6.3.2.1). Catalysed by pantoate--beta-alanine ligase: An18g01970.
* L-Aspartate => beta-Alanine. L-Aspartate <=> beta-Alanine + CO2 (R00489, EC 4.1.1.15). Catalysed by glutamate decarboxylase: An08g08840, An15g04770, An02g06860.
* 5,6-Dihydrouracil <=> 3-Ureidopropionate. 5,6-Dihydrouracil + H2O <=> 3-Ureidopropionate (R02269, EC 3.5.2.2). Catalysed by dihydropyrimidinase: An08g05950, An13g03910.
* Spermine => Spermidine + 3-Aminopropanal. Spermine + Oxygen + H2O <=> Spermidine + 3-Aminopropanal + Hydrogen peroxide (R09076, EC 1.5.3.16). Catalysed by polyamine oxidase: An08g01910, An09g02560, An13g02480.
* 3-Aminopropanal => beta-Alanine. 3-Aminopropanal + NAD+ + H2O <=> beta-Alanine + NADH + H+ (R00904, EC 1.2.1.3). Catalysed by aldehyde dehydrogenase (NAD+): aldA (An08g07290), An08g10820, An18g04130, An04g03400, An10g00850.
* Spermidine => 1,3-Diaminopropane + 4-Aminobutyraldehyde. Spermidine + Oxygen + H2O <=> 1,3-Diaminopropane + 4-Aminobutyraldehyde + Hydrogen peroxide (R01914, EC 1.5.3.14). Catalysed by polyamine oxidase: An08g01910, An09g02560, An13g02480.
* 4-Aminobutyraldehyde => 4-Aminobutanoate. 4-Aminobutyraldehyde + NAD+ + H2O <=> 4-Aminobutanoate + NADH + H+ (R02549, EC 1.2.1.3). Catalysed by aldehyde dehydrogenase (NAD+): aldA, An08g10820, An18g04130, An04g03400, An10g00850.
* 1,3-Diaminopropane => 3-Aminopropanal. 1,3-Diaminopropane + Oxygen + H2O <=> 3-Aminopropanal + Ammonia + Hydrogen peroxide (R03139, EC 1.4.3.21). Catalysed by primary-amine oxidase: An03g00730, An07g06400, AO-I (An09g01550), An13g00710, An17g00010, An02g10920.

Compounds on the reference map, across all species
Acetyl-CoA; L-Aspartate; Malonyl-CoA; beta-Alanine; Propanoyl-CoA; Uracil; L-Histidine; 3-Oxopropanoate; Spermidine; 4-Aminobutanoate; Malonate; Carnosine; 5,6-Dihydrouracil; 4-Aminobutyraldehyde; Spermine; Propynoate; Pantothenate; Propenoyl-CoA; 1,3-Diaminopropane; 3-Hydroxypropanoate; N-Acetyl-beta-alanine; beta-Alanyl-N(pi)-methyl-L-histidine; beta-Alanyl-CoA; 3-Ureidopropionate; D-4'-Phosphopantothenate; Quinolinate; beta-Alanyl-L-arginine; beta-Alanyl-L-lysine; 3-Aminopropanal; 3-Hydroxypropionyl-CoA; beta-Nitropropanoate; 3-Aminopropiononitrile

Modules complete in this genome
* Malonate semialdehyde pathway, propanoyl-CoA => acetyl-CoA (M00013)

Related pathways
* Fatty acid biosynthesis; Pyrimidine metabolism; Alanine, aspartate and glutamate metabolism; Arginine and proline metabolism; Cyanoamino acid metabolism; Propanoate metabolism; Pantothenate and CoA biosynthesis
